AGORA2 Acinetobacter radioresistens WC A 157: Glyoxylate and dicarboxylate metabolism
Organism: Acinetobacter radioresistens WC A 157
10 reactions and 22 genes.

1. Glycoaldehyde:CO2 ligase, EC 4.1.1.40
   CO2 + glycolaldehyde -> H+ + 3-hydroxypyruvate  (cytosol)
   Genes: ACINWCA157_RS09270 or WP_005027381.1

2. hydroxypyruvate isomerase, EC 5.3.1.22
   3-hydroxypyruvate <-> 2-Hydroxy-3-oxopropanoate  (cytosol)
   Genes: ACINWCA157_RS01985 or WP_005405815.1

3. tartronate semialdehyde reductase irreversible
   2-Hydroxy-3-oxopropanoate + H+ + NADH -> D-glycerate + NAD+  (cytosol)
   Genes: (ACINWCA157_RS01980 or WP_005405688.1 or ACINWCA157_RS07405) or (WP_005405688.1 or ACINWCA157_RS01980 or ACINWCA157_RS07405)

4. tartronate semialdehyde reductase, NADP, EC 1.1.1.60
   2-Hydroxy-3-oxopropanoate + H+ + NADPH <-> D-glycerate + NADP+  (cytosol)
   Genes: (ACINWCA157_RS07405 or ACINWCA157_RS01980 or WP_005405688.1) or (ACINWCA157_RS07405 or WP_005405688.1 or ACINWCA157_RS01980)

5. glu-L[c]:ferredoxin oxidoreductase (transaminating), EC 1.4.7.1
   Oxidized ferredoxin + 2 L-glutamate <-> 2-Oxoglutarate + Reduced ferredoxin + L-glutamine  (cytosol)
   Genes: 903900.3.1444_5.peg

6. Glyoxylate synthase, reversible, EC 2.3.3.9
   CoA + H+ + L-malate <-> Acetyl-CoA + glyoxylate + H2O  (cytosol)
   Genes: 903900.3.160_45.peg

7. Glyoxylate Oxidase
   glyoxylate + H2O + NAD+ -> 2 H+ + NADH + oxalate(2-)  (cytosol)
   Genes: ACINWCA157_RS10245 or ACINWCA157_RS06865 or WP_005406189.1 or ACINWCA157_RS06355 or WP_005406507.1 or exaC [WP_005406368.1] or WP_005406444.1 or ACINWCA157_RS07140

8. Glycolate dehydrogenase (NAD), EC 1.1.1.26
   glyoxylate + H+ + NADH -> glycolate + NAD+  (cytosol)
   Genes: (ACINWCA157_RS00210 and ACINWCA157_RS00210) or ACINWCA157_RS00210 or WP_005407235.1

9. Glycolate Dehydrogenase (NADP), EC 1.1.1.79
   glyoxylate + H+ + NADPH -> glycolate + NADP+  (cytosol)
   Genes: ACINWCA157_RS00210 and ACINWCA157_RS00210

10. Phosphoglycolate Phosphatase, EC 3.1.3.18
   2-phosphonatoglycolate(3-) + H2O -> glycolate + phosphate  (cytosol)
   Genes: ACINWCA157_RS03435 or WP_005405773.1 or ACINWCA157_RS08660